Pyrimidine degradation in Cognaticolwellia beringensis NB097-1

Genome GCF_002076895.1 (Gammaproteobacteria); 6 of 7 orthologous groups present.

- PncA, Ureidoacrylate amidohydrolase (COG1335; EC 3.5.1.110): B5D82_RS17545 (WP_081153387.1, 179 aa), B5D82_RS17675 (WP_081153433.1, 239 aa)
- RidA, Enamine deaminase RidA (COG0251; EC 3.5.99.10): B5D82_RS02835 (WP_081149082.1, 421 aa), B5D82_RS03520 (WP_081149286.1, 143 aa), B5D82_RS04485 (WP_081149559.1, 124 aa), B5D82_RS08820 (WP_081150881.1, 129 aa), B5D82_RS11905 (WP_081151789.1, 117 aa)
- NfnB, Malonic semialdehyde reductase (COG0778; EC 1.1.1.298): B5D82_RS03870 (WP_081149386.1, 224 aa), B5D82_RS17340 (WP_081153303.1, 182 aa), B5D82_RS17895 (WP_081153566.1, 220 aa)
- YdfG, 3-hydroxy acid dehydrogenase (COG4221; 1.1.1.298;EC 1.1.1.381): B5D82_RS10050 (WP_081151258.1, 256 aa), B5D82_RS11335 (WP_081151627.1, 269 aa)
- RutF, NADH-flavin reductase (COG1853; EC 1.5.1.42): B5D82_RS05410 (WP_081149801.1, 200 aa), B5D82_RS09935 (WP_081151224.1, 216 aa), B5D82_RS11270 (WP_081151607.1, 324 aa)
- UraA, Xanthine/uracil permease (COG2233): B5D82_RS03030 (WP_081149151.1, 421 aa), B5D82_RS18900 (WP_081153914.1, 449 aa)
Not found in this genome: SsuD (COG2141)
